Biotin metabolism - Candidatus Dehalogenimonas loeffleri
KEGG pathway dlf00780
Organism: Candidatus Dehalogenimonas loeffleri (Prokaryotes > Bacteria > Chloroflexota > Dehalogenimonas)
Projected from a reference pathway through KEGG orthologs, so not all of it need apply to this organism.
Only part of this genome's gene assignments is listed here.
Class: Metabolism > Metabolism of cofactors and vitamins

[Reactions]
Malonyl-[acp] methyl ester => 3-Ketoglutaryl-[acp] methyl ester. Malonyl-[acp] methyl ester + Malonyl-[acyl-carrier protein] <=> 3-Ketoglutaryl-[acp] methyl ester + CO2 + Acyl-carrier protein (R10115, EC 2.3.1.179). Catalysed by 3-oxoacyl-[acyl-carrier-protein] synthase II: fabF (V8247_00980).
Glutaryl-[acp] methyl ester => 3-Ketopimeloyl-[acp] methyl ester. Glutaryl-[acp] methyl ester + Malonyl-[acyl-carrier protein] <=> 3-Ketopimeloyl-[acp] methyl ester + CO2 + Acyl-carrier protein (R10119, EC 2.3.1.179). Catalysed by 3-oxoacyl-[acyl-carrier-protein] synthase II: fabF.
